Organism: Lachnobacterium bovis. Proteins placed by automatic annotation (unreviewed entries).

Sub-pathway: CTP from cytidine
Step 1 of 3: uridine/cytidine kinase (EC 2.7.1.48). Genes: udk (SAMN02910429_00326, A0A1H9PVB5)
  cytidine + ATP = CMP + ADP + H(+) [RHEA:24674]
  uridine + ATP = UMP + ADP + H(+) [RHEA:16825]

Pathway: CTP biosynthesis via salvage pathway (pyrimidine metabolism) in Lachnobacterium bovis.
